Organism: Glycine max
Source: MapMan bin assignment (PLAZA 5.0)

Genes assigned to this bin (2):
- LOC100820593 (vacuolar protein sorting-associated protein 26C)
- LOC121174393 (vacuolar protein sorting-associated protein 26C)

MapMan bin: Vesicle trafficking > endocytic trafficking > Retromer-mediated protein recycling > Retromer complex > component VPS26c
Identifier: 22.4.2.1.4
Parent bin: Vesicle trafficking > endocytic trafficking > Retromer-mediated protein recycling > Retromer complex
